# Cytoskeleton organisation > microfilament network > actin polymerisation > fimbrin actin-crosslinking factor

Organism: Gossypium hirsutum
Source: MapMan bin assignment (PLAZA 5.0)

Genes assigned to this bin (12):
Gohir.A01G085400 Gohir.A07G086200 Gohir.A07G159100 Gohir.A07G189200 Gohir.A11G142600 Gohir.A11G277800 Gohir.D01G071800 Gohir.D07G091300 Gohir.D07G167300 Gohir.D07G195520 Gohir.D11G148900 Gohir.D11G287900

Identifier: 20.2.2.4
Parent bin: Cytoskeleton organisation > microfilament network > actin polymerisation
